ATP-driven transport in Kosmotoga pacifica SLHLJ1
Subsystem of EMBL GEMs Kosmotoga pacifica SLHLJ1, a genome-scale metabolic model of Kosmotoga pacifica SLHLJ1. It holds 3 reactions and 11 genes.
The model file names no subsystems; reactions are grouped by the subsystem or pathway that their identifiers have in BiGG, VMH, KEGG or MetaCyc, so a group may be only a fragment of its pathway.

1. L-arginine transport via ABC system (ARGabc), EC 3.6.3.21
   ATP [cytosol] + H2O [cytosol] + L-Arginine [extracellular space] => ADP [cytosol] + L-Arginine [cytosol] + H+ [cytosol] + Phosphate [cytosol]
   Genes: WP_047753862.1 and WP_047753864.1 and WP_047754839.1

2. Raffinose transport via ABC system (import) (RAFFabc)
   ATP [cytosol] + H2O [cytosol] + Raffinose [extracellular space] => ADP [cytosol] + H+ [cytosol] + Phosphate [cytosol] + Raffinose [cytosol]
   Genes: WP_047754216.1 and WP_047754217.1 and WP_047754218.1

3. L-threonine transport via ABC system (THRabc)
   ATP [cytosol] + H2O [cytosol] + L-Threonine [extracellular space] => ADP [cytosol] + H+ [cytosol] + Phosphate [cytosol] + L-Threonine [cytosol]
   Genes: WP_047754842.1 and WP_047754843.1 and WP_047754844.1 and WP_047754845.1 and WP_047755545.1